Thiamine biosynthesis in Akkermansia muciniphila ATCC BAA-835

Genome GCF_000020225.1 (Verrucomicrobiota); 8 of 11 orthologous groups present.

- ThiC, 4-amino-2-methyl-5-hydroxymethylpyrimidine (HMP) synthase ThiC (COG0422; EC 4.1.99.17): AMUC_RS09830 (WP_012420871.1, 607 aa)
- ThiD, Hydroxymethylpyrimidine/phosphomethylpyrimidine kinase (COG0351; EC 2.7.1.49;EC 2.7.4.7): AMUC_RS01240 (WP_042447508.1, 262 aa)
- ThiS, Sulfur carrier protein ThiS (COG2104): AMUC_RS00515 (WP_065530049.1, 70 aa)
- ThiE, Thiamine monophosphate synthase (COG0352; EC 2.5.1.3): AMUC_RS02095 (WP_012419430.1, 214 aa), AMUC_RS10740 (WP_012421039.1, 204 aa)
- ThiG, Thiazole synthase ThiGH, ThiG subunit (COG2022; EC 2.8.1.10): AMUC_RS03890 (WP_012419768.1, 260 aa)
- ThiH, 2-iminoacetate synthase ThiH (COG1060; EC 4.1.99.19): AMUC_RS05980 (WP_012420158.1, 378 aa)
- ThiL, Thiamine monophosphate kinase (COG0611; EC 2.7.4.16): AMUC_RS03235 (WP_012419644.1, 298 aa)
- ThiM, Hydroxyethylthiazole kinase (COG2145; EC 2.7.1.50): AMUC_RS10745 (WP_012421040.1, 271 aa)
Not found in this genome: ThiI (COG0301), ThiN (COG1564), ThiR (COG1992)
